Organism: Radiobacillus deserti. Proteins placed by automatic annotation (unreviewed entries).

Sub-pathway: D-glyceraldehyde 3-phosphate and beta-D-fructose 6-phosphate from D-ribose 5-phosphate and D-xylulose 5-phosphate (non-oxidative stage)
Step 2 of 3: transaldolase (EC 2.2.1.2). Genes: fsa (FN924_16785, A0A516KJV0)
  D-sedoheptulose 7-phosphate + D-glyceraldehyde 3-phosphate = D-erythrose 4-phosphate + beta-D-fructose 6-phosphate [RHEA:17053]

Pathway: pentose phosphate pathway (carbohydrate degradation) in Radiobacillus deserti.
